# RNA processing > RNA modification > tRNA methylation > TRM7-TRM732/TRM734 tRNA cytidine/guanosine-methyltransferase complex > component TRM7

Organism: Lupinus albus
Source: MapMan bin assignment (PLAZA 5.0)

Genes assigned to this bin (2):
- Lalb_Chr07g0193461
- Lalb_Chr13g0291231

Identifier: 16.5.7.2.1
Parent bin: RNA processing > RNA modification > tRNA methylation > TRM7-TRM732/TRM734 tRNA cytidine/guanosine-methyltransferase complex
